Pathway: Glutathione metabolism - Acidovorax facilis
KEGG pathway afac00480
Organism: Acidovorax facilis (Prokaryotes > Bacteria > Betaproteobacteria > Acidovorax)
Projected from a reference pathway through KEGG orthologs, so not all of it need apply to this organism.
Only part of this genome's gene assignments is listed here.
Class: Metabolism > Metabolism of other amino acids

## Glutathione biosynthesis, glutamate => glutathione (module M00118, complete in this genome)
1. L-Glutamate => gamma-L-Glutamyl-L-cysteine. ATP + L-Glutamate + L-Cysteine <=> ADP + Orthophosphate + gamma-L-Glutamyl-L-cysteine (R00894, EC 6.3.2.2). Catalysed by glutamate---cysteine ligase: gshA (ACN9MJ_08420), gshA (ACN9MJ_23400).
2. gamma-L-Glutamyl-L-cysteine => Glutathione. ATP + gamma-L-Glutamyl-L-cysteine + Glycine <=> ADP + Orthophosphate + Glutathione (R00497, EC 6.3.2.3). Catalysed by glutathione synthase: gshB (ACN9MJ_23390).

## Further reactions
Cys-Gly => Glycine + L-Cysteine. Cys-Gly + H2O <=> L-Cysteine + Glycine (R00899, EC 3.4.11.2). Catalysed by aminopeptidase N: pepN (ACN9MJ_15980).
R-S-Cysteinylglycine => S-Substituted L-cysteine + Glycine. R-S-Cysteinylglycine + H2O <=> S-Substituted L-cysteine + Glycine (R04951, EC 3.4.11.2). Catalysed by aminopeptidase N: pepN.
Glutathione => Glutathione disulfide. 2 Glutathione + ROOH <=> Glutathione disulfide + H2O + ROH (R12578, EC 1.11.1.27). Catalysed by glutaredoxin/glutathione-dependent peroxiredoxin: ACN9MJ_02140.
NADP+ => NADPH. beta-D-Glucose 6-phosphate + NADP+ <=> D-Glucono-1,5-lactone 6-phosphate + NADPH + H+ (R02736, EC 1.1.1.363, 1.1.1.49). Catalysed by glucose-6-phosphate 1-dehydrogenase: zwf (ACN9MJ_04820).

## Modules complete in this genome
Glutathione biosynthesis, glutamate => glutathione (M00118)
